One subsystem of EMBL GEMs Hydrogenophaga taeniospiralis NBRC 102512, a genome-scale metabolic model of Hydrogenophaga taeniospiralis NBRC 102512: 37 reactions and 36 genes.
The model file names no subsystems; reactions are grouped by the subsystem or pathway that their identifiers have in BiGG, VMH, KEGG or MetaCyc, so a group may be only a fragment of its pathway.

reaction | equation | compartment | EC | gene rule | PMID
Calcium / sodium antiporter (1:1) | Calcium [cytosol] + Sodium [periplasm] ⇌ Sodium [cytosol] + Calcium [periplasm] | several | - | WP_068176275.1 | -
Chloride transport out via proton antiport (2:1) (periplasm) | H+ [cytosol] + 2 Chloride [periplasm] → 2 Chloride [cytosol] + H+ [periplasm] | several | - | WP_068167761.1 | -
Cuprous Oxidase (Cu+1) | 4 Cu+ + 4 H+ + O2 → 4 Cu2+ + 2 H2O | periplasm | 1.16.3 | WP_068171512.1 or WP_068171867.1 | -
Copper transport in via permease (no H+) | Cu2+ [periplasm] → Cu2+ [cytosol] | several | - | - | -
Copper (Cu+2) ABC transporter (periplasm) | ATP [cytosol] + Cu2+ [cytosol] + H2O [cytosol] → ADP [cytosol] + H+ [cytosol] + Phosphate [cytosol] + Cu2+ [periplasm] | several | 3.6.3.4 | WP_068170576.1 | -
FMNH2-dependent monooxygenase (butanesulfonate) | Butanesulfonate + Reduced FMN + O2 → Butanal + FMN + H+ + H2O + Sulfite | cytosol | 1.14.14.5 | - | -
Fe-enterobactin transport via ABC system (periplasm) | ATP [cytosol] + H2O [cytosol] + Fe-enterobactin [periplasm] → ADP [cytosol] + Fe-enterobactin [cytosol] + H+ [cytosol] + Phosphate [cytosol] | several | 3.6.3.34 | - | -
Fe-enterobactin reduction (Fe(III)-unloading) | 2 Fe-enterobactin + Reduced FMN → 2 Enterochelin + 2 Fe2+ + FMN + 2 H+ | cytosol | - | - | -
Iron (Fe+2) transport out via proton antiport (periplasm) | Fe2+ [cytosol] + H+ [periplasm] → H+ [cytosol] + Fe2+ [periplasm] | several | - | WP_068171080.1 | -
Iron (II) transport via ABC system (periplasm) | ATP [cytosol] + H2O [cytosol] + Fe2+ [periplasm] → ADP [cytosol] + Fe2+ [cytosol] + H+ [cytosol] + Phosphate [cytosol] | several | - | WP_068170914.1 or WP_068174370.1 | -
Ferroxidase | 4 Fe2+ + 4 H+ + O2 → 4 Fe3+ + 2 H2O | periplasm | 1.16.3.1 | WP_068171512.1 or WP_068171867.1 | -
Iron (III) transport via ABC system (periplasm to cytoplasm) | ATP [cytosol] + H2O [cytosol] + Fe3+ [periplasm] → ADP [cytosol] + Fe3+ [cytosol] + H+ [cytosol] + Phosphate [cytosol] | several | 3.6.3.30 | WP_068167237.1 and WP_068175698.1 and WP_084236255.1 | -
Enterochelin transport (secretion periplasm) | Enterochelin [periplasm] + H+ [periplasm] → H+ [cytosol] + Enterochelin [extracellular space] | several | - | WP_068168519.1 or WP_068173215.1 | -
Magnesium (+2) transport in via diffusion | Magnesium [periplasm] → Magnesium [cytosol] | several | - | WP_068167676.1 | -
Magnesium (Mg+2) ABC transporter (ubtake, periplasm) | ATP [cytosol] + H2O [cytosol] + Magnesium [periplasm] → ADP [cytosol] + H+ [cytosol] + Magnesium [cytosol] + Phosphate [cytosol] | several | 3.6.3.2 | WP_068167162.1 or WP_068173504.1 or WP_068173987.1 | -
Molybdate transport via ABC system (periplasm) | ATP [cytosol] + H2O [cytosol] + Molybdate [periplasm] → ADP [cytosol] + H+ [cytosol] + Molybdate [cytosol] + Phosphate [cytosol] | several | 3.6.3.29 | WP_068168715.1 and WP_068168741.1 and WP_068168743.1 and WP_068168746.1 | -
Sodium transport out via proton antiport (cytoplasm to periplasm) | Sodium [cytosol] + H+ [periplasm] → H+ [cytosol] + Sodium [periplasm] | several | - | WP_068173196.1 or WP_068173754.1 or WP_068175442.1 or WP_084235810.1 | -
Ammonia reversible transport (periplasm) | Ammonium [periplasm] ⇌ Ammonium [cytosol] | several | - | WP_068170087.1 (can also be spontaneous) | -
O2 transport via diffusion (periplasm) | O2 [periplasm] ⇌ O2 [cytosol] | several | - | none (spontaneous) | -
Phosphate transport via ABC system (uptake, periplasm) | ATP [cytosol] + H2O [cytosol] + Phosphate [periplasm] → ADP [cytosol] + H+ [cytosol] + 2 Phosphate [cytosol] | several | 3.6.3.27 | WP_068168519.1 and WP_068168523.1 and WP_068168526.1 and WP_068168529.1 | -
Salmochelin S4 Fe III transport via ABC system periplasm | ATP [cytosol] + H2O [cytosol] + Salmochelin-S4-Fe-III [periplasm] → ADP [cytosol] + H+ [cytosol] + Phosphate [cytosol] + Salmochelin-S4-Fe-III [cytosol] | several | - | - | -
Salmochelin S4 Fe III reduction Fe III unloading | Reduced FMN + 2 Salmochelin-S4-Fe-III → 2 Fe2+ + FMN + 2 H+ + 2 Salmochelin-S4 | cytosol | - | - | -
Salmochelin S4 transport secretion periplasm | H+ [periplasm] + Salmochelin-S4 [periplasm] → H+ [cytosol] + Salmochelin-S4 [extracellular space] | several | - | - | -
Sulfate transport via ABC system (periplasm) | ATP [cytosol] + H2O [cytosol] + Sulfate [periplasm] → ADP [cytosol] + H+ [cytosol] + Phosphate [cytosol] + Sulfate [cytosol] | several | 3.6.3.25 | WP_068168715.1 and WP_068168741.1 and WP_068168743.1 and WP_068168746.1 | -
Thiosulfate transport via ABC system (periplasm) | ATP [cytosol] + H2O [cytosol] + Thiosulfate [periplasm] → ADP [cytosol] + H+ [cytosol] + Phosphate [cytosol] + Thiosulfate [cytosol] | several | 3.6.3.25 | WP_068168715.1 and WP_068168741.1 and WP_068168743.1 and WP_068168746.1 | -
Cobalt (Co+2) transport out via proton antiport (periplasm) | Co2+ [cytosol] + H+ [periplasm] → H+ [cytosol] + Co2+ [periplasm] | several | - | WP_068168514.1 or WP_068171080.1 | -
Cobalt transport in via permease (no H+) | Co2+ [periplasm] → Co2+ [cytosol] | several | - | WP_068167676.1 | -
Potassium transport in via proton symport (periplasm) | H+ [periplasm] + Potassium [periplasm] → H+ [cytosol] + Potassium [cytosol] | several | - | WP_068167619.1 or WP_068170928.1 or (WP_068170928.1 and WP_068171141.1) | -
Potassium transport out via proton antiport (periplasm) | Potassium [cytosol] + H+ [periplasm] → H+ [cytosol] + Potassium [periplasm] | several | - | WP_068170860.1 or WP_068172362.1 or WP_068173754.1 or WP_084235810.1 | -
Manganese (Mn+2) transport out via proton antiport (periplasm) | Mn2+ [cytosol] + H+ [periplasm] → H+ [cytosol] + Mn2+ [periplasm] | several | - | WP_068168514.1 or WP_068171080.1 | -
Manganese transport in via permease (no H+) | Mn2+ [periplasm] → Mn2+ [cytosol] | several | - | - | -
Nickle (Ni+2) transport out via proton antiport (periplasm) | Nickel [cytosol] + H+ [periplasm] → H+ [cytosol] + Nickel [periplasm] | several | - | WP_068168514.1 or WP_068171080.1 | -
Nickel (+2) transport in via permease (no H+) | Nickel [periplasm] → Nickel [cytosol] | several | - | WP_068167676.1 | -
Nitrite transport in via proton symport, reversible (periplasm) | H+ [periplasm] + Nitrite [periplasm] ⇌ H+ [cytosol] + Nitrite [cytosol] | several | - | WP_068175092.1 | -
Nitrate transport in via nitrite antiport (periplasm) | Nitrite [cytosol] + Nitrate [periplasm] → Nitrate [cytosol] + Nitrite [periplasm] | several | - | WP_068175092.1 | -
Zinc (Zn+2) transport out via proton antiport (periplasm) | Zinc [cytosol] + H+ [periplasm] → H+ [cytosol] + Zinc [periplasm] | several | - | WP_068168514.1 or WP_068171080.1 | -
Zinc transport in via permease (no H+) | Zinc [periplasm] → Zinc [cytosol] | several | - | - | -

Subsystem: Inorganic Ion Transport and Metabolism